Cttnbp2
Organism: Mus musculus (translated from human by orthology)
Identifier: B9EJA2
Protein name: Cortactin-binding protein 2

Regulation collected from pathway and interaction resources:
1. Foxp3 (Forkhead box protein P3) regulates transcription of Cttnbp2 [HTRIdb; PMID 20554955]